Mycolic acid biosynthesis in Catellatospora methionotrophica

Class: Lipid metabolism. Proteins placed by automatic annotation (unreviewed entries).

Member: enoyl-[acyl-carrier-protein] reductase (NADH) (EC 1.3.1.9). Genes: Cme02nite_10810 (A0A8J3L717)
  a 2,3-saturated acyl-[ACP] + NAD(+) = a (2E)-enoyl-[ACP] + NADH + H(+) [RHEA:10240]
